Mycoplasma capricolum subsp. capripneumoniae AMRC-C758

Carbohydrate-active enzymes of this genome, by CAZy family (locus or protein name [GenBank protein]).
Taxonomy ID: 40480
Lineage: cellular organisms; Bacteria; Bacillati; Mycoplasmatota; Mollicutes; Mycoplasmatales; Mycoplasmataceae; Mycoplasma; Mycoplasma mycoides group; Mycoplasma capricolum
Glycoside Hydrolases (GH) in 3 proteins; GlycosylTransferases (GT) in 2 proteins; Carbohydrate Esterases (CE) in 1 proteins; Carbohydrate-Binding Modules (CBM) in 1 proteins

GH13 (1): FOY74_00955 [QIN49749.1]
GH31 (1): FOY74_00830 [QIN49732.1]
GT2 (1): FOY74_00365 [QIN49655.1]
GTnc (1): FOY74_03730 [QIN50172.1]
CE9 (1): FOY74_02340 (NagA) [QIN49956.1]
CBM34+GH13 (1): FOY74_00915 [QIN49747.1]